FMN biosynthesis in Azonexus fungiphilus

Class: Cofactor biosynthesis. Proteins placed by automatic annotation (unreviewed entries).

Sub-pathway: FMN from riboflavin (ATP route)
Step 1 of 1: riboflavin kinase (EC 2.7.1.26); FAD synthase (EC 2.7.7.2). Genes: DFR40_1216 (A0A495WCA4)
  riboflavin + ATP = FMN + ADP + H(+) [RHEA:14357]
  FMN + ATP + H(+) = FAD + diphosphate [RHEA:17237]
